A KEGG organism pathway
Organism: Stanieria cyanosphaera (Prokaryotes > Bacteria > Cyanobacteriota > Stanieria)
The steps and any description are KEGG's general ones. This genome's genes are matched to them by orthology.

## Reactions
  2,5-Dichloro-carboxymethylenebut-2-en-4-olide => 2,5-Dichloro-4-oxohex-2-enedioate. 2,5-Dichloro-carboxymethylenebut-2-en-4-olide + H2O <=> 2,5-Dichloro-4-oxohex-2-enedioate (R06835, EC 3.1.1.45). Catalysed by carboxymethylenebutenolidase: Sta7437_1956, Sta7437_0744, Sta7437_3987.
  Chloroacetic acid => Glycolate. Chloroacetic acid + H2O <=> Glycolate + Hydrochloric acid (R05287, EC 3.8.1.3). Catalysed by haloacetate dehalogenase: Sta7437_1539.
  cis-2-Chloro-4-carboxymethylenebut-2-en-1,4-olide => 2-Chloromaleylacetate. cis-2-Chloro-4-carboxymethylenebut-2-en-1,4-olide + H2O <=> 2-Chloromaleylacetate (R05511, EC 3.1.1.45). Catalysed by carboxymethylenebutenolidase: Sta7437_1956, Sta7437_0744, Sta7437_3987.
  trans-4-Carboxymethylenebut-2-en-4-olide => 2-Maleylacetate. trans-4-Carboxymethylenebut-2-en-4-olide + H2O <=> 2-Maleylacetate (R06838, EC 3.1.1.45). Catalysed by carboxymethylenebutenolidase: Sta7437_1956, Sta7437_0744, Sta7437_3987.
  cis-4-Carboxymethylenebut-2-en-4-olide => 2-Maleylacetate. cis-4-Carboxymethylenebut-2-en-4-olide + H2O <=> 2-Maleylacetate (R03893, EC 3.1.1.45). Catalysed by carboxymethylenebutenolidase: Sta7437_1956, Sta7437_0744, Sta7437_3987.
  Protoanemonin => cis-Acetylacrylate. Protoanemonin + H2O <=> cis-Acetylacrylate (R05510, EC 3.1.1.45). Catalysed by carboxymethylenebutenolidase: Sta7437_1956, Sta7437_0744, Sta7437_3987.
  2,3,5-Trichlorodienelactone => 2,3,5-Trichloromaleylacetate. 2,3,5-Trichlorodienelactone + H2O <=> 2,3,5-Trichloromaleylacetate (R09136, EC 3.1.1.45). Catalysed by carboxymethylenebutenolidase: Sta7437_1956, Sta7437_0744, Sta7437_3987.

The pathway described above: Chlorocyclohexane and chlorobenzene degradation - Stanieria cyanosphaera
KEGG pathway scs00361
Class: Metabolism > Xenobiotics biodegradation and metabolism
